Carubv10020974m.g targets
Capsella rubella, PlantRegMap

Method: promoter motif matches that lie in conserved elements or pass the FunTFBS conservation filter

Targets with a functional binding site (FunTFBS) (292):
Carubv10000158m.g Carubv10000170m.g Carubv10000217m.g Carubv10000232m.g Carubv10000248m.g Carubv10000393m.g Carubv10000481m.g Carubv10000493m.g Carubv10000542m.g Carubv10000628m.g Carubv10000649m.g Carubv10000716m.g Carubv10000823m.g Carubv10000948m.g Carubv10001163m.g Carubv10001220m.g Carubv10001381m.g Carubv10001585m.g Carubv10001591m.g Carubv10001721m.g Carubv10001747m.g Carubv10001786m.g Carubv10002027m.g Carubv10002136m.g Carubv10002184m.g
Carubv10002203m.g Carubv10002260m.g Carubv10002282m.g Carubv10002297m.g Carubv10002465m.g Carubv10002670m.g Carubv10002774m.g Carubv10003039m.g Carubv10003045m.g Carubv10003128m.g Carubv10003322m.g Carubv10003353m.g Carubv10003393m.g Carubv10003410m.g Carubv10003476m.g Carubv10003522m.g Carubv10003611m.g Carubv10003752m.g Carubv10003804m.g Carubv10003832m.g Carubv10003999m.g Carubv10004122m.g Carubv10004275m.g Carubv10004368m.g Carubv10004381m.g
Carubv10004477m.g Carubv10004620m.g Carubv10004686m.g Carubv10004719m.g Carubv10004864m.g Carubv10004884m.g Carubv10005371m.g Carubv10005395m.g Carubv10005420m.g Carubv10005469m.g Carubv10005526m.g Carubv10005772m.g Carubv10005809m.g Carubv10005862m.g Carubv10006060m.g Carubv10006130m.g Carubv10006191m.g Carubv10006197m.g Carubv10006207m.g Carubv10006303m.g Carubv10006414m.g Carubv10006449m.g Carubv10006575m.g Carubv10006639m.g Carubv10006719m.g
Carubv10006830m.g Carubv10006853m.g Carubv10006934m.g Carubv10007019m.g Carubv10007176m.g Carubv10007183m.g Carubv10007256m.g Carubv10007365m.g Carubv10007486m.g Carubv10007496m.g Carubv10007522m.g Carubv10007634m.g Carubv10007663m.g Carubv10007713m.g Carubv10007809m.g Carubv10008230m.g Carubv10008265m.g Carubv10008376m.g Carubv10008453m.g Carubv10008456m.g Carubv10008619m.g Carubv10008771m.g Carubv10008815m.g Carubv10009057m.g Carubv10009171m.g
Carubv10009207m.g Carubv10009217m.g Carubv10009454m.g Carubv10009481m.g Carubv10009522m.g Carubv10009746m.g Carubv10009791m.g Carubv10009826m.g Carubv10010058m.g Carubv10010281m.g Carubv10010610m.g Carubv10010664m.g Carubv10010750m.g Carubv10010881m.g Carubv10010913m.g Carubv10010920m.g Carubv10011013m.g Carubv10011063m.g Carubv10011065m.g Carubv10011100m.g Carubv10011125m.g Carubv10011155m.g Carubv10011417m.g Carubv10011811m.g Carubv10011867m.g
Carubv10011987m.g Carubv10012246m.g Carubv10012275m.g Carubv10012377m.g Carubv10012385m.g Carubv10012420m.g Carubv10012470m.g Carubv10012722m.g Carubv10012725m.g Carubv10012753m.g Carubv10013102m.g Carubv10013156m.g Carubv10013322m.g Carubv10013404m.g Carubv10013521m.g Carubv10013578m.g Carubv10013856m.g Carubv10014015m.g Carubv10014123m.g Carubv10014193m.g Carubv10014320m.g Carubv10014377m.g Carubv10014768m.g Carubv10014840m.g Carubv10014928m.g
Carubv10015000m.g Carubv10015173m.g Carubv10015237m.g Carubv10015333m.g Carubv10015352m.g Carubv10015438m.g Carubv10015559m.g Carubv10015574m.g Carubv10015627m.g Carubv10015628m.g Carubv10015691m.g Carubv10015752m.g Carubv10015968m.g Carubv10015998m.g Carubv10016049m.g Carubv10016109m.g Carubv10016268m.g Carubv10016359m.g Carubv10016361m.g Carubv10016376m.g Carubv10016408m.g Carubv10016512m.g Carubv10016661m.g Carubv10016664m.g Carubv10016753m.g
Carubv10017766m.g Carubv10017836m.g Carubv10017990m.g Carubv10018111m.g Carubv10018224m.g Carubv10018432m.g Carubv10018492m.g Carubv10018788m.g Carubv10018846m.g Carubv10018870m.g Carubv10018988m.g Carubv10019135m.g Carubv10019137m.g Carubv10019360m.g Carubv10019364m.g Carubv10019405m.g Carubv10019459m.g Carubv10019533m.g Carubv10019736m.g Carubv10019758m.g Carubv10019795m.g Carubv10020022m.g Carubv10020148m.g Carubv10020235m.g Carubv10020331m.g
Carubv10020415m.g Carubv10020425m.g Carubv10020507m.g Carubv10020656m.g Carubv10020673m.g Carubv10020719m.g Carubv10020964m.g Carubv10021321m.g Carubv10021439m.g Carubv10021491m.g Carubv10021514m.g Carubv10021601m.g Carubv10021602m.g Carubv10021633m.g Carubv10021652m.g Carubv10021686m.g Carubv10021714m.g Carubv10021849m.g Carubv10022096m.g Carubv10022183m.g Carubv10022206m.g Carubv10022242m.g Carubv10022243m.g Carubv10022410m.g Carubv10022428m.g
Carubv10022614m.g Carubv10022827m.g Carubv10023204m.g Carubv10023220m.g Carubv10023524m.g Carubv10023671m.g Carubv10023691m.g Carubv10023801m.g Carubv10023870m.g Carubv10023879m.g Carubv10024057m.g Carubv10024060m.g Carubv10024440m.g Carubv10024530m.g Carubv10024534m.g Carubv10024551m.g Carubv10024603m.g Carubv10024787m.g Carubv10024811m.g Carubv10025050m.g Carubv10025078m.g Carubv10025130m.g Carubv10025217m.g Carubv10025307m.g Carubv10025368m.g
Carubv10025461m.g Carubv10025462m.g Carubv10025477m.g Carubv10025522m.g Carubv10025596m.g Carubv10025654m.g Carubv10025696m.g Carubv10025756m.g Carubv10025817m.g Carubv10025883m.g Carubv10025932m.g Carubv10026172m.g Carubv10026268m.g Carubv10026319m.g Carubv10026349m.g Carubv10026486m.g Carubv10026708m.g Carubv10026711m.g Carubv10026717m.g Carubv10026763m.g Carubv10026924m.g Carubv10026939m.g Carubv10027046m.g Carubv10027116m.g Carubv10027216m.g
Carubv10027679m.g Carubv10027708m.g Carubv10027766m.g Carubv10027813m.g Carubv10027866m.g Carubv10027879m.g Carubv10028114m.g Carubv10028180m.g Carubv10028215m.g Carubv10028217m.g Carubv10028272m.g Carubv10028321m.g Carubv10028423m.g Carubv10028442m.g Carubv10028475m.g Carubv10028481m.g Carubv10028665m.g

Targets with a motif in a conserved element (1196):
Carubv10015843m.g, Carubv10021264m.g, Carubv10003748m.g, Carubv10001899m.g, Carubv10014297m.g, Carubv10027547m.g, Carubv10005133m.g, Carubv10024584m.g, Carubv10000687m.g, Carubv10019485m.g, Carubv10014601m.g, Carubv10009231m.g, Carubv10022505m.g, Carubv10010006m.g, Carubv10021476m.g, Carubv10021435m.g, Carubv10012159m.g, Carubv10007148m.g, Carubv10010564m.g, Carubv10012492m.g, Carubv10016858m.g, Carubv10024484m.g, Carubv10026041m.g, Carubv10001086m.g, Carubv10012617m.g,
Carubv10000592m.g, Carubv10001583m.g, Carubv10027621m.g, Carubv10012622m.g, Carubv10013152m.g, Carubv10016260m.g, Carubv10003335m.g, Carubv10010029m.g, Carubv10018603m.g, Carubv10001081m.g, Carubv10006836m.g, Carubv10016463m.g, Carubv10025754m.g, Carubv10023998m.g, Carubv10003404m.g, Carubv10018794m.g, Carubv10020072m.g, Carubv10028527m.g, Carubv10016229m.g, Carubv10026124m.g, Carubv10000593m.g, Carubv10026506m.g, Carubv10011332m.g, Carubv10011251m.g, Carubv10027824m.g,
Carubv10009806m.g, Carubv10020528m.g, Carubv10000396m.g, Carubv10011615m.g, Carubv10008741m.g, Carubv10011566m.g, Carubv10003866m.g, Carubv10016159m.g, Carubv10006739m.g, Carubv10012856m.g, Carubv10016264m.g, Carubv10028289m.g, Carubv10001448m.g, Carubv10006858m.g, Carubv10017521m.g, Carubv10027869m.g, Carubv10021593m.g, Carubv10000088m.g, Carubv10022050m.g, Carubv10004970m.g, Carubv10001967m.g, Carubv10018977m.g, Carubv10013329m.g, Carubv10013089m.g, Carubv10024016m.g,
Carubv10017261m.g, Carubv10014443m.g, Carubv10022398m.g, Carubv10015224m.g, Carubv10004458m.g, Carubv10015191m.g, Carubv10004358m.g, Carubv10027999m.g, Carubv10026025m.g, Carubv10027087m.g, Carubv10025858m.g, Carubv10004519m.g, Carubv10002613m.g, Carubv10027640m.g, Carubv10003567m.g, Carubv10024861m.g, Carubv10016481m.g, Carubv10003931m.g, Carubv10000569m.g, Carubv10026047m.g, Carubv10014628m.g, Carubv10004980m.g, Carubv10020628m.g, Carubv10016013m.g, Carubv10027081m.g,
Carubv10009998m.g, Carubv10006072m.g, Carubv10016127m.g, Carubv10026599m.g, Carubv10021299m.g, Carubv10004238m.g, Carubv10018305m.g, Carubv10000310m.g, Carubv10022300m.g, Carubv10015239m.g, Carubv10023044m.g, Carubv10027896m.g, Carubv10017334m.g, Carubv10022110m.g, Carubv10025334m.g, Carubv10025588m.g, Carubv10001435m.g, Carubv10015846m.g, Carubv10005277m.g, Carubv10026456m.g, Carubv10015405m.g, Carubv10003088m.g, Carubv10011762m.g, Carubv10002453m.g, Carubv10028020m.g,
Carubv10011926m.g, Carubv10015756m.g, Carubv10020287m.g, Carubv10003213m.g, Carubv10003133m.g, Carubv10012984m.g, Carubv10018357m.g, Carubv10010550m.g, Carubv10003879m.g, Carubv10001307m.g, Carubv10007104m.g, Carubv10003049m.g, Carubv10025790m.g, Carubv10026264m.g, Carubv10027139m.g, Carubv10016720m.g, Carubv10019591m.g, Carubv10008861m.g, Carubv10011874m.g, Carubv10025313m.g, Carubv10015382m.g, Carubv10008339m.g, Carubv10011923m.g, Carubv10001647m.g, Carubv10013127m.g,
Carubv10007228m.g, Carubv10010860m.g, Carubv10000560m.g, Carubv10007975m.g, Carubv10015362m.g, Carubv10009282m.g, Carubv10016430m.g, Carubv10015346m.g, Carubv10020138m.g, Carubv10021490m.g, Carubv10025983m.g, Carubv10006788m.g, Carubv10024323m.g, Carubv10007130m.g, Carubv10012005m.g, Carubv10013792m.g, Carubv10012232m.g, Carubv10019038m.g, Carubv10023080m.g, Carubv10027430m.g, Carubv10025691m.g, Carubv10021932m.g, Carubv10010523m.g, Carubv10004196m.g, Carubv10023133m.g,
Carubv10020464m.g, Carubv10001479m.g, Carubv10014602m.g, Carubv10003758m.g, Carubv10010908m.g, Carubv10022158m.g, Carubv10004187m.g, Carubv10015206m.g, Carubv10003349m.g, Carubv10005424m.g, Carubv10027252m.g, Carubv10003279m.g, Carubv10010178m.g, Carubv10012587m.g, Carubv10024520m.g, Carubv10018151m.g, Carubv10013260m.g, Carubv10003979m.g, Carubv10018252m.g, Carubv10021099m.g, Carubv10020327m.g, Carubv10018843m.g, Carubv10006588m.g, Carubv10003126m.g, Carubv10009340m.g,
Carubv10019332m.g, Carubv10019969m.g, Carubv10011609m.g, Carubv10004633m.g, Carubv10011950m.g, Carubv10028318m.g, Carubv10022777m.g, Carubv10017433m.g, Carubv10027819m.g, Carubv10017118m.g, Carubv10022636m.g, Carubv10008231m.g, Carubv10005875m.g, Carubv10012282m.g, Carubv10006900m.g, Carubv10007523m.g, Carubv10021777m.g, Carubv10028132m.g, Carubv10025089m.g, Carubv10011875m.g, Carubv10016269m.g, Carubv10002889m.g, Carubv10015128m.g, Carubv10010868m.g, Carubv10012982m.g,
Carubv10021954m.g, Carubv10002972m.g, Carubv10011462m.g, Carubv10022083m.g, Carubv10011025m.g, Carubv10005467m.g, Carubv10017440m.g, Carubv10014716m.g, Carubv10025350m.g, Carubv10016632m.g, Carubv10009625m.g, Carubv10011986m.g, Carubv10004565m.g, Carubv10007508m.g, Carubv10027219m.g, Carubv10025485m.g, Carubv10007306m.g, Carubv10028185m.g, Carubv10021862m.g, Carubv10028647m.g, Carubv10009753m.g, Carubv10005552m.g, Carubv10006658m.g, Carubv10011849m.g, Carubv10024996m.g,
Carubv10005806m.g, Carubv10004831m.g, Carubv10013675m.g, Carubv10006583m.g, Carubv10011719m.g, Carubv10000087m.g, Carubv10028256m.g, Carubv10023949m.g, Carubv10010126m.g, Carubv10023047m.g, Carubv10017476m.g, Carubv10015463m.g, Carubv10006150m.g, Carubv10007833m.g, Carubv10011870m.g, Carubv10025975m.g, Carubv10007050m.g, Carubv10021643m.g, Carubv10005619m.g, Carubv10011586m.g, Carubv10013587m.g, Carubv10018275m.g, Carubv10012651m.g, Carubv10016683m.g, Carubv10018632m.g,
Carubv10015906m.g, Carubv10004860m.g, Carubv10024005m.g, Carubv10022004m.g, Carubv10002162m.g, Carubv10002207m.g, Carubv10028054m.g, Carubv10014684m.g, Carubv10019246m.g, Carubv10028649m.g, Carubv10012120m.g, Carubv10010839m.g, Carubv10001256m.g, Carubv10028631m.g, Carubv10003275m.g, Carubv10010973m.g, Carubv10019991m.g, Carubv10018673m.g, Carubv10012343m.g, Carubv10011657m.g, Carubv10015256m.g, Carubv10006215m.g, Carubv10005335m.g, Carubv10006735m.g, Carubv10018958m.g,
Carubv10000209m.g, Carubv10001127m.g, Carubv10015636m.g, Carubv10006668m.g, Carubv10024856m.g, Carubv10010589m.g, Carubv10021744m.g, Carubv10026069m.g, Carubv10026139m.g, Carubv10020755m.g, Carubv10021069m.g, Carubv10011755m.g, Carubv10013813m.g, Carubv10010571m.g, Carubv10013229m.g, Carubv10011483m.g, Carubv10005633m.g, Carubv10013427m.g, Carubv10002415m.g, Carubv10019371m.g, Carubv10011947m.g, Carubv10012351m.g, Carubv10025223m.g, Carubv10012083m.g, Carubv10026539m.g,
Carubv10010133m.g, Carubv10022177m.g, Carubv10011017m.g, Carubv10028105m.g, Carubv10015517m.g, Carubv10011279m.g, Carubv10012511m.g, Carubv10012564m.g, Carubv10018930m.g, Carubv10009235m.g, Carubv10021190m.g, Carubv10012411m.g, Carubv10012859m.g, Carubv10018827m.g, Carubv10006686m.g, Carubv10003389m.g, Carubv10025773m.g, Carubv10005120m.g, Carubv10009810m.g, Carubv10000884m.g, Carubv10011806m.g, Carubv10015319m.g, Carubv10008688m.g, Carubv10012432m.g, Carubv10007121m.g,
Carubv10011814m.g, Carubv10011640m.g, Carubv10004877m.g, Carubv10000347m.g, Carubv10003401m.g, Carubv10000332m.g, Carubv10004911m.g, Carubv10018323m.g, Carubv10016258m.g, Carubv10012882m.g, Carubv10023385m.g, Carubv10011816m.g, Carubv10011802m.g, Carubv10006290m.g, Carubv10014937m.g, Carubv10011111m.g, Carubv10001024m.g, Carubv10006047m.g, Carubv10025215m.g, Carubv10007554m.g, Carubv10006714m.g, Carubv10003766m.g, Carubv10007049m.g, Carubv10008020m.g, Carubv10011342m.g,
Carubv10018875m.g, Carubv10000080m.g, Carubv10015897m.g, Carubv10007062m.g, Carubv10003162m.g, Carubv10018436m.g, Carubv10003997m.g, Carubv10014913m.g, Carubv10008201m.g, Carubv10008344m.g, Carubv10012974m.g, Carubv10001831m.g, Carubv10010008m.g, Carubv10021365m.g, Carubv10022184m.g, Carubv10007063m.g, Carubv10012015m.g, Carubv10024148m.g, Carubv10004058m.g, Carubv10014729m.g, Carubv10026272m.g, Carubv10025375m.g, Carubv10024513m.g, Carubv10015839m.g, Carubv10023124m.g,
Carubv10018646m.g, Carubv10018248m.g, Carubv10020012m.g, Carubv10021410m.g, Carubv10026229m.g, Carubv10021176m.g, Carubv10026838m.g, Carubv10011481m.g, Carubv10012057m.g, Carubv10004007m.g, Carubv10009885m.g, Carubv10016081m.g, Carubv10028484m.g, Carubv10026979m.g, Carubv10001956m.g, Carubv10008806m.g, Carubv10010016m.g, Carubv10009418m.g, Carubv10010045m.g, Carubv10027029m.g, Carubv10007935m.g, Carubv10007354m.g, Carubv10014153m.g, Carubv10024876m.g, Carubv10027703m.g,
Carubv10026955m.g, Carubv10005987m.g, Carubv10027946m.g, Carubv10021692m.g, Carubv10008889m.g, Carubv10018200m.g, Carubv10021768m.g, Carubv10015815m.g, Carubv10017593m.g, Carubv10014171m.g, Carubv10013082m.g, Carubv10008620m.g, Carubv10009142m.g, Carubv10012349m.g, Carubv10004237m.g, Carubv10001029m.g, Carubv10011408m.g, Carubv10017688m.g, Carubv10018713m.g, Carubv10026023m.g, Carubv10010555m.g, Carubv10012499m.g, Carubv10025703m.g, Carubv10018575m.g, Carubv10002643m.g,
Carubv10003047m.g, Carubv10003647m.g, Carubv10013210m.g, Carubv10020985m.g, Carubv10025602m.g, Carubv10021858m.g, Carubv10021266m.g, Carubv10000983m.g, Carubv10022552m.g, Carubv10021844m.g, Carubv10010389m.g, Carubv10016669m.g, Carubv10003091m.g, Carubv10011993m.g, Carubv10013586m.g, Carubv10022979m.g, Carubv10016474m.g, Carubv10020561m.g, Carubv10006887m.g, Carubv10007021m.g, Carubv10004844m.g, Carubv10011672m.g, Carubv10023803m.g, Carubv10021509m.g, Carubv10014325m.g,
Carubv10026302m.g, Carubv10000905m.g, Carubv10002436m.g, Carubv10021356m.g, Carubv10014767m.g, Carubv10025225m.g, Carubv10014772m.g, Carubv10011195m.g, Carubv10013163m.g, Carubv10008360m.g, Carubv10011995m.g, Carubv10013780m.g, Carubv10028330m.g, Carubv10027312m.g, Carubv10016048m.g, Carubv10008640m.g, Carubv10010380m.g, Carubv10027633m.g, Carubv10007700m.g, Carubv10012611m.g, Carubv10005060m.g, Carubv10009770m.g, Carubv10015924m.g, Carubv10015734m.g, Carubv10002918m.g,
Carubv10014151m.g, Carubv10004675m.g, Carubv10016485m.g, Carubv10015703m.g, Carubv10009430m.g, Carubv10018544m.g, Carubv10025834m.g, Carubv10027608m.g, Carubv10018362m.g, Carubv10012263m.g, Carubv10011482m.g, Carubv10007678m.g, Carubv10003916m.g, Carubv10002828m.g, Carubv10003293m.g, Carubv10008682m.g, Carubv10001965m.g, Carubv10006494m.g, Carubv10012969m.g, Carubv10005665m.g, Carubv10007444m.g, Carubv10012376m.g, Carubv10022970m.g, Carubv10025047m.g, Carubv10007755m.g,
Carubv10008645m.g, Carubv10020891m.g, Carubv10012943m.g, Carubv10009736m.g, Carubv10024989m.g, Carubv10016476m.g, Carubv10018919m.g, Carubv10016536m.g, Carubv10019438m.g, Carubv10021924m.g, Carubv10017007m.g, Carubv10006078m.g, Carubv10015168m.g, Carubv10012418m.g, Carubv10008965m.g, Carubv10015436m.g, Carubv10008388m.g, Carubv10002264m.g, Carubv10019440m.g, Carubv10015369m.g, Carubv10001004m.g, Carubv10020402m.g, Carubv10013405m.g, Carubv10015670m.g, Carubv10020646m.g,
Carubv10016859m.g, Carubv10025262m.g, Carubv10005810m.g, Carubv10023453m.g, Carubv10024178m.g, Carubv10010562m.g, Carubv10018888m.g, Carubv10022925m.g, Carubv10016444m.g, Carubv10016322m.g, Carubv10000120m.g, Carubv10009888m.g, Carubv10022317m.g, Carubv10015450m.g, Carubv10008797m.g, Carubv10027964m.g, Carubv10017747m.g, Carubv10012971m.g, Carubv10021115m.g, Carubv10001469m.g, Carubv10014429m.g, Carubv10011052m.g, Carubv10025396m.g, Carubv10022556m.g, Carubv10028458m.g,
Carubv10014774m.g, Carubv10015176m.g, Carubv10011796m.g, Carubv10006600m.g, Carubv10013336m.g, Carubv10001292m.g, Carubv10023918m.g, Carubv10026153m.g, Carubv10004163m.g, Carubv10024760m.g, Carubv10022088m.g, Carubv10005386m.g, Carubv10011788m.g, Carubv10014007m.g, Carubv10007704m.g, Carubv10002752m.g, Carubv10000388m.g, Carubv10014610m.g, Carubv10015134m.g, Carubv10022229m.g, Carubv10025080m.g, Carubv10013187m.g, Carubv10019117m.g, Carubv10005586m.g, Carubv10014795m.g,
Carubv10026620m.g, Carubv10007097m.g, Carubv10027995m.g, Carubv10011161m.g, Carubv10014923m.g, Carubv10011098m.g, Carubv10016650m.g, Carubv10010081m.g, Carubv10015149m.g, Carubv10012760m.g, Carubv10013777m.g, Carubv10014256m.g, Carubv10009163m.g, Carubv10000071m.g, Carubv10005607m.g, Carubv10019690m.g, Carubv10012563m.g, Carubv10025451m.g, Carubv10007540m.g, Carubv10002172m.g, Carubv10018163m.g, Carubv10015521m.g, Carubv10005247m.g, Carubv10016896m.g, Carubv10008628m.g,
Carubv10019047m.g, Carubv10011960m.g, Carubv10002177m.g, Carubv10007766m.g, Carubv10000904m.g, Carubv10025220m.g, Carubv10000940m.g, Carubv10015288m.g, Carubv10011360m.g, Carubv10021272m.g, Carubv10010188m.g, Carubv10003081m.g, Carubv10009357m.g, Carubv10011596m.g, Carubv10014943m.g, Carubv10021371m.g, Carubv10014499m.g, Carubv10023408m.g, Carubv10003433m.g, Carubv10023248m.g, Carubv10020181m.g, Carubv10019636m.g, Carubv10007590m.g, Carubv10009044m.g, Carubv10022328m.g,
Carubv10018478m.g, Carubv10014107m.g, Carubv10022246m.g, Carubv10005325m.g, Carubv10020665m.g, Carubv10015721m.g, Carubv10001487m.g, Carubv10023015m.g, Carubv10025210m.g, Carubv10020830m.g, Carubv10010597m.g, Carubv10008222m.g, Carubv10003498m.g, Carubv10009977m.g, Carubv10026818m.g, Carubv10026100m.g, Carubv10020193m.g, Carubv10026798m.g, Carubv10005667m.g, Carubv10025139m.g, Carubv10027096m.g, Carubv10020869m.g, Carubv10004530m.g, Carubv10007089m.g, Carubv10026622m.g,
Carubv10018600m.g, Carubv10005839m.g, Carubv10006355m.g, Carubv10025161m.g, Carubv10018244m.g, Carubv10027279m.g, Carubv10005706m.g, Carubv10013704m.g, Carubv10015855m.g, Carubv10019297m.g, Carubv10003217m.g, Carubv10000554m.g, Carubv10015954m.g, Carubv10008738m.g, Carubv10000314m.g, Carubv10013976m.g, Carubv10012327m.g, Carubv10024155m.g, Carubv10012922m.g, Carubv10026036m.g, Carubv10017450m.g, Carubv10001715m.g, Carubv10011970m.g, Carubv10019628m.g, Carubv10013230m.g,
Carubv10023459m.g, Carubv10022207m.g, Carubv10003514m.g, Carubv10006332m.g, Carubv10011860m.g, Carubv10019408m.g, Carubv10011035m.g, Carubv10011274m.g, Carubv10024658m.g, Carubv10003710m.g, Carubv10001052m.g, Carubv10026784m.g, Carubv10021918m.g, Carubv10011574m.g, Carubv10004652m.g, Carubv10011605m.g, Carubv10018159m.g, Carubv10028602m.g, Carubv10002513m.g, Carubv10010209m.g, Carubv10001299m.g, Carubv10000636m.g, Carubv10007876m.g, Carubv10011837m.g, Carubv10004733m.g,
Carubv10022538m.g, Carubv10010927m.g, Carubv10024678m.g, Carubv10022346m.g, Carubv10015283m.g, Carubv10007468m.g, Carubv10009480m.g, Carubv10025278m.g, Carubv10025189m.g, Carubv10028025m.g, Carubv10025170m.g, Carubv10024381m.g, Carubv10003326m.g, Carubv10006376m.g, Carubv10027070m.g, Carubv10014777m.g, Carubv10028029m.g, Carubv10007520m.g, Carubv10013233m.g, Carubv10006213m.g, Carubv10016535m.g, Carubv10028089m.g, Carubv10023901m.g, Carubv10025319m.g, Carubv10009249m.g,
Carubv10013136m.g, Carubv10000206m.g, Carubv10012598m.g, Carubv10028138m.g, Carubv10028265m.g, Carubv10018034m.g, Carubv10003395m.g, Carubv10003596m.g, Carubv10028644m.g, Carubv10010647m.g, Carubv10018605m.g, Carubv10003033m.g, Carubv10010811m.g, Carubv10012544m.g, Carubv10022591m.g, Carubv10014696m.g, Carubv10028435m.g, Carubv10002579m.g, Carubv10026543m.g, Carubv10010304m.g, Carubv10022362m.g, Carubv10005838m.g, Carubv10027247m.g, Carubv10016806m.g, Carubv10011340m.g,
Carubv10009892m.g, Carubv10002620m.g, Carubv10009845m.g, Carubv10020436m.g, Carubv10023978m.g, Carubv10027132m.g, Carubv10014146m.g, Carubv10001657m.g, Carubv10024041m.g, Carubv10027758m.g, Carubv10003973m.g, Carubv10018465m.g, Carubv10008567m.g, Carubv10000335m.g, Carubv10023498m.g, Carubv10002729m.g, Carubv10027573m.g, Carubv10022001m.g, Carubv10011975m.g, Carubv10016909m.g, Carubv10016574m.g, Carubv10007173m.g, Carubv10021841m.g, Carubv10023723m.g, Carubv10016286m.g,
Carubv10020553m.g, Carubv10012558m.g, Carubv10017474m.g, Carubv10001227m.g, Carubv10008113m.g, Carubv10017325m.g, Carubv10020052m.g, Carubv10011439m.g, Carubv10023959m.g, Carubv10005146m.g, Carubv10007702m.g, Carubv10025710m.g, Carubv10002505m.g, Carubv10001209m.g, Carubv10011435m.g, Carubv10025539m.g, Carubv10000200m.g, Carubv10017542m.g, Carubv10012765m.g, Carubv10006593m.g, Carubv10008006m.g, Carubv10018527m.g, Carubv10016866m.g, Carubv10005618m.g, Carubv10018618m.g,
Carubv10016177m.g, Carubv10014258m.g, Carubv10007942m.g, Carubv10016074m.g, Carubv10014440m.g, Carubv10021904m.g, Carubv10019490m.g, Carubv10006775m.g, Carubv10024206m.g, Carubv10001931m.g, Carubv10022135m.g, Carubv10008764m.g, Carubv10027304m.g, Carubv10024413m.g, Carubv10016246m.g, Carubv10000885m.g, Carubv10010470m.g, Carubv10005959m.g, Carubv10000732m.g, Carubv10028616m.g, Carubv10021437m.g, Carubv10018670m.g, Carubv10006908m.g, Carubv10024113m.g, Carubv10008118m.g,
Carubv10026884m.g, Carubv10014887m.g, Carubv10018612m.g, Carubv10006629m.g, Carubv10001794m.g, Carubv10009928m.g, Carubv10000321m.g, Carubv10026509m.g, Carubv10014759m.g, Carubv10025965m.g, Carubv10020204m.g, Carubv10017939m.g, Carubv10019171m.g, Carubv10022132m.g, Carubv10014157m.g, Carubv10011327m.g, Carubv10017513m.g, Carubv10021977m.g, Carubv10010022m.g, Carubv10005238m.g, Carubv10027752m.g, Carubv10006473m.g, Carubv10001748m.g, Carubv10006960m.g, Carubv10011297m.g,
Carubv10003835m.g, Carubv10019163m.g, Carubv10003267m.g, Carubv10018784m.g, Carubv10028068m.g, Carubv10008186m.g, Carubv10012538m.g, Carubv10011270m.g, Carubv10010522m.g, Carubv10014927m.g, Carubv10001014m.g, Carubv10027720m.g, Carubv10010412m.g, Carubv10013250m.g, Carubv10007159m.g, Carubv10006432m.g, Carubv10007080m.g, Carubv10011781m.g, Carubv10006974m.g, Carubv10003077m.g, Carubv10006342m.g, Carubv10016941m.g, Carubv10028564m.g, Carubv10010709m.g, Carubv10016869m.g,
Carubv10018821m.g, Carubv10002049m.g, Carubv10007849m.g, Carubv10023180m.g, Carubv10019954m.g, Carubv10005520m.g, Carubv10022156m.g, Carubv10012008m.g, Carubv10006962m.g, Carubv10014864m.g, Carubv10028327m.g, Carubv10017826m.g, Carubv10010047m.g, Carubv10025841m.g, Carubv10011901m.g, Carubv10017647m.g, Carubv10005999m.g, Carubv10025273m.g, Carubv10002497m.g, Carubv10019076m.g, Carubv10002621m.g, Carubv10003765m.g, Carubv10015448m.g, Carubv10002328m.g, Carubv10023474m.g,
Carubv10025999m.g, Carubv10019325m.g, Carubv10016830m.g, Carubv10027289m.g, Carubv10017991m.g, Carubv10023059m.g, Carubv10003695m.g, Carubv10000633m.g, Carubv10023930m.g, Carubv10007291m.g, Carubv10000826m.g, Carubv10002913m.g, Carubv10015967m.g, Carubv10007249m.g, Carubv10008384m.g, Carubv10004008m.g, Carubv10028519m.g, Carubv10018972m.g, Carubv10003683m.g, Carubv10028282m.g, Carubv10007492m.g, Carubv10002138m.g, Carubv10013502m.g, Carubv10019099m.g, Carubv10018503m.g,
Carubv10010386m.g, Carubv10012042m.g, Carubv10026472m.g, Carubv10028143m.g, Carubv10009744m.g, Carubv10020670m.g, Carubv10024114m.g, Carubv10000996m.g, Carubv10007929m.g, Carubv10016472m.g, Carubv10019817m.g, Carubv10024101m.g, Carubv10028107m.g, Carubv10001670m.g, Carubv10027659m.g, Carubv10025853m.g, Carubv10018715m.g, Carubv10002381m.g, Carubv10000254m.g, Carubv10022810m.g, Carubv10014433m.g, Carubv10017425m.g, Carubv10002491m.g, Carubv10012664m.g, Carubv10011521m.g,
Carubv10012625m.g, Carubv10020631m.g, Carubv10018752m.g, Carubv10002440m.g, Carubv10027161m.g, Carubv10014516m.g, Carubv10009762m.g, Carubv10011205m.g, Carubv10003673m.g, Carubv10011129m.g, Carubv10002793m.g, Carubv10001771m.g, Carubv10012103m.g, Carubv10013565m.g, Carubv10013122m.g, Carubv10004034m.g, Carubv10020556m.g, Carubv10022422m.g, Carubv10023735m.g, Carubv10009198m.g, Carubv10002401m.g, Carubv10009581m.g, Carubv10007293m.g, Carubv10009032m.g, Carubv10017573m.g,
Carubv10015321m.g, Carubv10022685m.g, Carubv10026297m.g, Carubv10026270m.g, Carubv10010900m.g, Carubv10005041m.g, Carubv10001346m.g, Carubv10020483m.g, Carubv10012836m.g, Carubv10005774m.g, Carubv10012315m.g, Carubv10012842m.g, Carubv10014892m.g, Carubv10003051m.g, Carubv10001430m.g, Carubv10005672m.g, Carubv10011093m.g, Carubv10006805m.g, Carubv10025786m.g, Carubv10017258m.g, Carubv10006443m.g, Carubv10016780m.g, Carubv10023923m.g, Carubv10023522m.g, Carubv10011621m.g,
Carubv10012122m.g, Carubv10016997m.g, Carubv10012311m.g, Carubv10012857m.g, Carubv10027353m.g, Carubv10023463m.g, Carubv10026096m.g, Carubv10005453m.g, Carubv10020655m.g, Carubv10004549m.g, Carubv10003172m.g, Carubv10015223m.g, Carubv10007715m.g, Carubv10000923m.g, Carubv10006552m.g, Carubv10003169m.g, Carubv10027812m.g, Carubv10007623m.g, Carubv10023683m.g, Carubv10025464m.g, Carubv10000313m.g, Carubv10024140m.g, Carubv10011359m.g, Carubv10014951m.g, Carubv10018234m.g,
Carubv10020035m.g, Carubv10020756m.g, Carubv10016835m.g, Carubv10003117m.g, Carubv10002142m.g, Carubv10022955m.g, Carubv10011782m.g, Carubv10022545m.g, Carubv10015738m.g, Carubv10025865m.g, Carubv10018869m.g, Carubv10019786m.g, Carubv10010850m.g, Carubv10001762m.g, Carubv10024325m.g, Carubv10008507m.g, Carubv10024708m.g, Carubv10007072m.g, Carubv10016023m.g, Carubv10010739m.g, Carubv10022593m.g, Carubv10008088m.g, Carubv10004656m.g, Carubv10015710m.g, Carubv10009841m.g,
Carubv10013894m.g, Carubv10015632m.g, Carubv10019044m.g, Carubv10028000m.g, Carubv10007822m.g, Carubv10023386m.g, Carubv10008152m.g, Carubv10012642m.g, Carubv10015081m.g, Carubv10008723m.g, Carubv10004473m.g, Carubv10024681m.g, Carubv10019169m.g, Carubv10002735m.g, Carubv10023537m.g, Carubv10000328m.g, Carubv10021727m.g, Carubv10015965m.g, Carubv10006625m.g, Carubv10023427m.g, Carubv10002969m.g, Carubv10010477m.g, Carubv10001638m.g, Carubv10008234m.g, Carubv10004326m.g,
Carubv10003397m.g, Carubv10002864m.g, Carubv10024675m.g, Carubv10017508m.g, Carubv10002846m.g, Carubv10021246m.g, Carubv10028646m.g, Carubv10026473m.g, Carubv10007138m.g, Carubv10010896m.g, Carubv10010378m.g, Carubv10004013m.g, Carubv10013091m.g, Carubv10000374m.g, Carubv10019343m.g, Carubv10000249m.g, Carubv10003681m.g, Carubv10003155m.g, Carubv10023410m.g, Carubv10011024m.g, Carubv10025824m.g, Carubv10014616m.g, Carubv10000362m.g, Carubv10022752m.g, Carubv10009196m.g,
Carubv10006660m.g, Carubv10014970m.g, Carubv10016832m.g, Carubv10015848m.g, Carubv10022706m.g, Carubv10026700m.g, Carubv10022866m.g, Carubv10028078m.g, Carubv10024018m.g, Carubv10020093m.g, Carubv10006709m.g, Carubv10015331m.g, Carubv10019357m.g, Carubv10004168m.g, Carubv10015854m.g, Carubv10000778m.g, Carubv10001620m.g, Carubv10027513m.g, Carubv10010692m.g, Carubv10008663m.g, Carubv10019794m.g, Carubv10011044m.g, Carubv10003474m.g, Carubv10004382m.g, Carubv10015217m.g,
Carubv10007857m.g, Carubv10017727m.g, Carubv10007150m.g, Carubv10017228m.g, Carubv10023422m.g, Carubv10016242m.g, Carubv10026105m.g, Carubv10014792m.g, Carubv10010421m.g, Carubv10022381m.g, Carubv10006062m.g, Carubv10016975m.g, Carubv10010904m.g, Carubv10028668m.g, Carubv10012759m.g, Carubv10019475m.g, Carubv10012872m.g, Carubv10010302m.g, Carubv10021293m.g, Carubv10027202m.g, Carubv10027565m.g, Carubv10015596m.g, Carubv10015744m.g, Carubv10021416m.g, Carubv10009825m.g,
Carubv10003369m.g, Carubv10006037m.g, Carubv10021515m.g, Carubv10002441m.g, Carubv10018440m.g, Carubv10015292m.g, Carubv10019235m.g, Carubv10007241m.g, Carubv10022493m.g, Carubv10028571m.g, Carubv10005250m.g, Carubv10009120m.g, Carubv10007410m.g, Carubv10008466m.g, Carubv10011992m.g, Carubv10027548m.g, Carubv10023869m.g, Carubv10008059m.g, Carubv10002533m.g, Carubv10011468m.g, Carubv10002075m.g
